A KEGG organism pathway
Organism: Sphaerospermopsis kisseleviana (Prokaryotes > Bacteria > Cyanobacteriota > Sphaerospermopsis)
The steps and any description are KEGG's general ones. This genome's genes are matched to them by orthology.
Only part of this genome's gene assignments is listed here.

[Reactions]
L-Selenocysteine => L-Alanine + Hydrogen selenide. L-Selenocysteine + Reduced acceptor <=> Hydrogen selenide + L-Alanine + Acceptor (R03599, EC 4.4.1.16). Catalysed by cysteine desulfurase / selenocysteine lyase: NIES73_10920.
Selenate => Adenylyl selenate. ATP + Selenate <=> Diphosphate + Adenylyl selenate (R04929, EC 2.7.7.4). Catalysed by sulfate adenylyltransferase: NIES73_32350.
Selenohomocysteine => L-Selenomethionine. Selenohomocysteine + 5-Methyltetrahydropteroyltri-L-glutamate <=> L-Selenomethionine + Tetrahydropteroyltri-L-glutamate (R09365, EC 2.1.1.13). Catalysed by 5-methyltetrahydrofolate--homocysteine methyltransferase: NIES73_09170.
L-Selenomethionine => Selenomethionyl-tRNA(Met). ATP + L-Selenomethionine + tRNA(Met) <=> AMP + Diphosphate + Selenomethionyl-tRNA(Met) (R04773, EC 6.1.1.10). Catalysed by methionyl-tRNA synthetase: NIES73_11430.
Selenite => Hydrogen selenide. Hydrogen selenide + 3 NADP+ + 3 H2O <=> Selenite + 3 NADPH + 5 H+ (R03596, EC 1.8.1.9). Catalysed by thioredoxin reductase (NADPH): NIES73_02800.
Methylselenic acid => Methaneselenol. 2 NADPH + 2 H+ + Methylselenic acid <=> 2 NADP+ + 2 H2O + Methaneselenol (R09372, EC 1.8.1.9). Catalysed by thioredoxin reductase (NADPH): NIES73_02800.

The pathway described above: Selenocompound metabolism - Sphaerospermopsis kisseleviana
KEGG pathway skv00450
Class: Metabolism > Metabolism of other amino acids
